GDP-alpha-D-mannose biosynthesis in Bipolaris maydis C5

Class: Nucleotide-sugar biosynthesis. Proteins placed by automatic annotation (unreviewed entries).

Sub-pathway: alpha-D-mannose 1-phosphate from D-fructose 6-phosphate
Step 1 of 2: mannose-6-phosphate isomerase (EC 5.3.1.8). Genes: COCHEDRAFT_1139724 (M2U9I8), COCHEDRAFT_1127202 (M2UQT3)
  D-mannose 6-phosphate = D-fructose 6-phosphate [RHEA:12356]
Step 2 of 2: phosphomannomutase (EC 5.4.2.8). Genes: COCHEDRAFT_1194660 (M2UB63)
  alpha-D-mannose 1-phosphate = D-mannose 6-phosphate [RHEA:11140]

Sub-pathway: GDP-alpha-D-mannose from alpha-D-mannose 1-phosphate (GTP route)
Step 1 of 1: mannose-1-phosphate guanylyltransferase (EC 2.7.7.13). Genes: COCHEDRAFT_1171155 (M2V080)
  alpha-D-mannose 1-phosphate + GTP + H(+) = GDP-alpha-D-mannose + diphosphate [RHEA:15229]
